Serotonin biosynthesis in Hucho hucho

Class: Aromatic compound metabolism. Proteins placed by automatic annotation (unreviewed entries).

Sub-pathway: serotonin from L-tryptophan
Step 1 of 2: tryptophan 5-monooxygenase (EC 1.14.16.4). Genes: TPH1 (A0A4W5KJU2), ENSHHUG00000022620.1 (A0A4W5MEI5), ENSHHUG00000029718.1 (A0A4W5NIW9)
  (6R)-L-erythro-5,6,7,8-tetrahydrobiopterin + L-tryptophan + O2 = 5-hydroxy-L-tryptophan + (4aS,6R)-4a-hydroxy-L-erythro-5,6,7,8-tetrahydrobiopterin [RHEA:16709]
